Molybdopterin biosynthesis in Mucilaginibacter pineti

Class: Cofactor biosynthesis. Proteins placed by automatic annotation (unreviewed entries).

Member: molybdopterin molybdotransferase (EC 2.10.1.1). Genes: SAMN05216464_11244 (A0A1G7HWE4)
  adenylyl-molybdopterin + molybdate = Mo-molybdopterin + AMP + H(+) [RHEA:35047]
Member: GTP 3',8-cyclase (EC 4.1.99.22). Genes: SAMN05216464_11245 (A0A1G7HVN5)
  GTP + AH2 + S-adenosyl-L-methionine = (8S)-3',8-cyclo-7,8-dihydroguanosine 5'-triphosphate + 5'-deoxyadenosine + L-methionine + A + H(+) [RHEA:49576]
Member: cyclic pyranopterin monophosphate synthase (EC 4.6.1.17). Genes: SAMN05216464_11243 (A0A1G7HV72)
  (8S)-3',8-cyclo-7,8-dihydroguanosine 5'-triphosphate = cyclic pyranopterin phosphate + diphosphate [RHEA:49580]
Other members. Genes: SAMN05216464_11238 (A0A1G7HUT3)
